Pathway: Monobactam biosynthesis - Phanerochaete carnosa
KEGG pathway pco00261
Organism: Phanerochaete carnosa (Eukaryotes > Fungi > Basidiomycetes > Agaricomycetes)
The steps and any description are KEGG's general ones. This genome's genes are matched to them by orthology.
Class: Metabolism > Biosynthesis of other secondary metabolites

Monobactams are beta-lactam antibiotics containing a monocyclic beta-lactam nucleus, which is structurally different from penicillin and cephalosporin core structures with another fused ring. This diagram shows biosynthesis of nocardicin A, a naturally occurring monobactam, via the pentapeptide formed by condensation of L-4-hydroxyphenylglycine (L-pHPG), L-arginine and L-serine. Other naturally occurring monobactams are also shown but the biosynthetic pathway is not yet fully characterized. Sulfazecin and other 3-aminomonobactamic acid derivatives are derived from serine or threonine, and tabtoxinine-beta-lactam is a phytotoxin. Aztreonam, a synthetic monobactam originally isolated as SQ 26,180 from Chromobacterium violaceum, is the first clinically used monobactam.

Reactions
  L-Aspartate => 4-Phospho-L-aspartate. ATP + L-Aspartate <=> ADP + 4-Phospho-L-aspartate (R00480, EC 2.7.2.4). Catalysed by aspartate kinase: PHACADRAFT_253569.
  Sulfate => Adenylyl sulfate. ATP + Sulfate <=> Diphosphate + Adenylyl sulfate (R00529, EC 2.7.7.4). Catalysed by sulfate adenylyltransferase: PHACADRAFT_258381.

Other genes on the map
  PHACADRAFT_250699: hypothetical protein [K00133; EC 1.2.1.11]
